L-leucine biosynthesis in Thermoactinomyces mirandus

Class: Amino-acid biosynthesis. Proteins placed by automatic annotation (unreviewed entries).

Sub-pathway: L-leucine from 3-methyl-2-oxobutanoate
Step 1 of 4: 2-isopropylmalate synthase (EC 2.3.3.13). Genes: leuA (H2C83_04840, A0A7W2AQU7)
  3-methyl-2-oxobutanoate + acetyl-CoA + H2O = (2S)-2-isopropylmalate + CoA + H(+) [RHEA:21524]
Step 2 of 4: 3-isopropylmalate dehydratase (EC 4.2.1.33). Genes: leuD (H2C83_04000, A0A7W1XQM1), leuC (H2C83_03995, A0A7W1XQY1)
  (2R,3S)-3-isopropylmalate = (2S)-2-isopropylmalate [RHEA:32287]
Step 3 of 4: 3-isopropylmalate dehydrogenase (EC 1.1.1.85). Genes: leuB (H2C83_04845, A0A7W2AQM3)
  (2R,3S)-3-isopropylmalate + NAD(+) = 4-methyl-2-oxopentanoate + CO2 + NADH [RHEA:32271]
Step 4 of 4: branched-chain-amino-acid transaminase (EC 2.6.1.42). Genes: ilvE (H2C83_10505, A0A7W2ASQ6)
  L-isoleucine + 2-oxoglutarate = (S)-3-methyl-2-oxopentanoate + L-glutamate [RHEA:24801]
  L-leucine + 2-oxoglutarate = 4-methyl-2-oxopentanoate + L-glutamate [RHEA:18321]
  L-valine + 2-oxoglutarate = 3-methyl-2-oxobutanoate + L-glutamate [RHEA:24813]
